Chromatin organisation > post-translational histone modification > histone lysine methylation > class-II histone methyltransferase (ASH)
Magnolia biondii, MapMan bin assignment (PLAZA 5.0)

Identifier: 12.3.3.3
Parent bin: Chromatin organisation > post-translational histone modification > histone lysine methylation

Genes assigned to this bin (3):
- MBI03_g13487_MAGBIO
- MBI07_g11065_MAGBIO
- MBI15_g07483_MAGBIO
